CTP biosynthesis via de novo pathway in Verticiella sediminum

Class: Pyrimidine metabolism. Proteins placed by automatic annotation (unreviewed entries).

Sub-pathway: UDP from UMP (UMPK route)
Step 1 of 1: UMP kinase (EC 2.7.4.22). Genes: pyrH (FOZ76_21085, A0A556ABS4)
  UMP + ATP = UDP + ADP [RHEA:24400]

Sub-pathway: CTP from UDP
Step 2 of 2: CTP synthase (glutamine hydrolyzing) (EC 6.3.4.2). Genes: pyrG (FOZ76_07360, A0A556AW23)
  UTP + L-glutamine + ATP + H2O = CTP + L-glutamate + ADP + phosphate + 2 H(+) [RHEA:26426]
  UTP + NH4(+) + ATP = CTP + ADP + phosphate + 2 H(+) [RHEA:16597]
  L-glutamine + H2O = L-glutamate + NH4(+) [RHEA:15889]
